Organism: Rubripirellula obstinata. Proteins placed by automatic annotation (unreviewed entries).

Sub-pathway: acetyl-CoA from acetate
Step 1 of 2: acetate kinase (EC 2.7.2.1). Genes: ackA (LF1_32350, A0A5B1CN40)
  acetate + ATP = acetyl phosphate + ADP [RHEA:11352]

Pathway: acetyl-CoA biosynthesis (metabolic intermediate biosynthesis) in Rubripirellula obstinata.
